One subsystem of 16bestgem Nannochloropsis gaditana, a genome-scale metabolic model of Microchloropsis gaditana: 5 reactions and 37 genes.

1. 2,3,4-saturated fatty acyl-CoA synthetase
   a 2,3,4-saturated fatty acid + coenzyme A + ATP -> a 2,3,4-saturated fatty acyl CoA + diphosphate + AMP  (cytosol)
   Genes: (Naga_100014g59) or (Naga_100649g1) or (Naga_100012g66) or (Naga_100120g10) or (Naga_100035g43) or (Naga_100013g47) or (Naga_100047g8 and Naga_101051g1)

2. acyl-CoA oxidase (octadecanoyl-CoA), peroxisomal
   a 2,3,4-saturated fatty acyl CoA + dioxygen -> hydrogen peroxide + a (2E)-2-enoyl-CoA  (cytosol)
   Genes: (Naga_100077g15) or (Naga_100076g17) or (Naga_100026g60) or (Naga_100322g9)

3. (3S)-3-hydroxyacyl-CoA hydro-lyase
   a (2E)-2-enoyl-CoA + H2O -> a 2,3,4-saturated (3S)-3-hydroxyacyl-CoA  (cytosol)
   Genes: (Naga_100066g18) or (Naga_100196g7) or (Naga_100466g3) or (Naga_100268g10) or (Naga_102524g1) or (Naga_100220g12) or (Naga_100012g71) or (Naga_100004g153) or (Naga_100196g7 and Naga_100267g8) or (Naga_100006g36) or (Naga_100267g8) or (Naga_100034g21) or (Naga_100001g38) or (Naga_100086g15)

4. (S)-3-hydroxyacyl-CoA:NAD+ oxidoreductase
   a 2,3,4-saturated (3S)-3-hydroxyacyl-CoA + NAD+ -> a 2,3,4-saturated 3-oxoacyl-CoA + NADH + H+  (cytosol)
   Genes: (Naga_100268g10) or (Naga_100078g17) or (Naga_100116g18) or (Naga_100466g3) or (Naga_102524g1) or (Naga_100017g80 and Naga_100569g6) or (Naga_100004g168 and Naga_100044g17) or (Naga_102434g1) or (Naga_100034g21) or (Naga_100233g6) or (Naga_100039g13) or (Naga_101286g1) or (Naga_100004g168)

5. 2-methylacetoacetyl-CoA thiolase [misleading]
   a 2,3,4-saturated 3-oxoacyl-CoA + coenzyme A -> a 2,3,4-saturated fatty acyl CoA + acetyl-CoA  (cytosol)
   Genes: (Naga_100076g17) or (Naga_102524g1) or (Naga_100466g3) or (Naga_100042g8) or (Naga_100746g2) or (Naga_100017g80 and Naga_100569g6)

Subsystem: fatty acid beta-oxidation II (peroxisome)